# Vesicle trafficking > post-Golgi trafficking > vesicle tethering > GARP/EARP complexes > component VPS53/HIT1

Organism: Lonicera japonica
Source: MapMan bin assignment (PLAZA 5.0)

Genes assigned to this bin (1):
- Lj7A654G26

Identifier: 22.3.4.8.3
Parent bin: Vesicle trafficking > post-Golgi trafficking > vesicle tethering > GARP/EARP complexes
